UMP biosynthesis via de novo pathway in Zavarzinia compransoris

Class: Pyrimidine metabolism. Proteins placed by automatic annotation (unreviewed entries).

Sub-pathway: (S)-dihydroorotate from bicarbonate
Step 1 of 3: carbamoyl-phosphate synthase (glutamine-hydrolyzing) (EC 6.3.5.5); glutaminase (EC 3.5.1.2). Genes: carA (DKG75_16445, A0A317DZ17)
  hydrogencarbonate + L-glutamine + 2 ATP + H2O = carbamoyl phosphate + L-glutamate + 2 ADP + phosphate + 2 H(+) [RHEA:18633]
  L-glutamine + H2O = L-glutamate + NH4(+) [RHEA:15889]
Step 1 of 3: carbamoyl-phosphate synthase (glutamine-hydrolyzing) (EC 6.3.5.5); carbamoyl-phosphate synthase (ammonia) (EC 6.3.4.16). Genes: carB (DKG75_16440, A0A317E1M0)
  hydrogencarbonate + L-glutamine + 2 ATP + H2O = carbamoyl phosphate + L-glutamate + 2 ADP + phosphate + 2 H(+) [RHEA:18633]
  hydrogencarbonate + NH4(+) + 2 ATP = carbamoyl phosphate + 2 ADP + phosphate + 2 H(+) [RHEA:18029]
Step 2 of 3: aspartate carbamoyltransferase (EC 2.1.3.2). Genes: pyrB (DKG75_01600, A0A317E988)
  carbamoyl phosphate + L-aspartate = N-carbamoyl-L-aspartate + phosphate + H(+) [RHEA:20013]
Step 3 of 3: dihydroorotase (EC 3.5.2.3). Genes: pyrC (DKG75_01605, A0A317EBU4)
  (S)-dihydroorotate + H2O = N-carbamoyl-L-aspartate + H(+) [RHEA:24296]

Sub-pathway: orotate from (S)-dihydroorotate (quinone route)
Step 1 of 1: dihydroorotate dehydrogenase (quinone) (EC 1.3.5.2). Genes: DKG75_18460 (A0A317E0R2)
  (S)-dihydroorotate + a quinone = orotate + a quinol [RHEA:30187]

Sub-pathway: UMP from orotate
Step 1 of 2: orotate phosphoribosyltransferase (EC 2.4.2.10). Genes: pyrE (DKG75_04995, A0A317ECQ3)
  orotidine 5'-phosphate + diphosphate = orotate + 5-phospho-alpha-D-ribose 1-diphosphate [RHEA:10380]
Step 2 of 2: orotidine-5'-phosphate decarboxylase (EC 4.1.1.23). Genes: pyrF (DKG75_12310, A0A317E2E7)
  orotidine 5'-phosphate + H(+) = UMP + CO2 [RHEA:11596]
